Organism: Halarcobacter anaerophilus. Proteins placed by automatic annotation (unreviewed entries).

Sub-pathway: ADP-L-glycero-beta-D-manno-heptose from D-glycero-beta-D-manno-heptose 7-phosphate
Step 1 of 4: D-glycero-beta-D-manno-heptose-7-phosphate kinase (EC 2.7.1.167); D-glycero-beta-D-manno-heptose 1-phosphate adenylyltransferase (EC 2.7.7.70). Genes: hldE (CRV06_01965, A0A4Q0Y4K2)
  D-glycero-beta-D-manno-heptose 7-phosphate + ATP = D-glycero-beta-D-manno-heptose 1,7-bisphosphate + ADP + H(+) [RHEA:27473]
  D-glycero-beta-D-manno-heptose 1-phosphate + ATP + H(+) = ADP-D-glycero-beta-D-manno-heptose + diphosphate [RHEA:27465]

Pathway: ADP-L-glycero-beta-D-manno-heptose biosynthesis (nucleotide-sugar biosynthesis) in Halarcobacter anaerophilus.
